Coenzyme A biosynthesis in Paenilisteria rocourtiae

Class: Cofactor biosynthesis. Proteins placed by automatic annotation (unreviewed entries).

Sub-pathway: CoA from (R)-pantothenate
Step 1 of 5: pantothenate kinase (EC 2.7.1.33). Genes: coaA (DFP96_101410, A0A4R6ZRX6), coaX (DFP96_105182, A0A4V3DPQ5)
  (R)-pantothenate + ATP = (R)-4'-phosphopantothenate + ADP + H(+) [RHEA:16373]
Step 3 of 5: phosphopantothenoylcysteine decarboxylase (EC 4.1.1.36); phosphopantothenate--cysteine ligase (CTP) (EC 6.3.2.5). Genes: coaBC (DFP96_101130, A0A4R6ZRB2)
  N-[(R)-4-phosphopantothenoyl]-L-cysteine + H(+) = (R)-4'-phosphopantetheine + CO2 [RHEA:16793]
  (R)-4'-phosphopantothenate + L-cysteine + CTP = N-[(R)-4-phosphopantothenoyl]-L-cysteine + CMP + diphosphate + H(+) [RHEA:19397]
Step 4 of 5: pantetheine-phosphate adenylyltransferase (EC 2.7.7.3). Genes: coaD (DFP96_101339, A0A4R6ZT35)
  (R)-4'-phosphopantetheine + ATP + H(+) = 3'-dephospho-CoA + diphosphate [RHEA:19801]
Step 5 of 5: dephospho-CoA kinase (EC 2.7.1.24). Genes: coaE (DFP96_104150, A0A4R6ZM75)
  3'-dephospho-CoA + ATP = ADP + CoA + H(+) [RHEA:18245]
